Organism: Bilifractor porci. Proteins placed by automatic annotation (unreviewed entries).

Sub-pathway: L-histidine from 5-phospho-alpha-D-ribose 1-diphosphate
Step 1 of 9: ATP phosphoribosyltransferase (EC 2.4.2.17). Genes: hisG (FYJ60_00970, A0A7X2P635)
  1-(5-phospho-beta-D-ribosyl)-ATP + diphosphate = 5-phospho-alpha-D-ribose 1-diphosphate + ATP [RHEA:18473]
Step 3 of 9: phosphoribosyl-AMP cyclohydrolase (EC 3.5.4.19); phosphoribosyl-ATP diphosphatase (EC 3.6.1.31). Genes: hisI (FYJ60_00955, A0A7X2P643)
  1-(5-phospho-beta-D-ribosyl)-5'-AMP + H2O = 1-(5-phospho-beta-D-ribosyl)-5-[(5-phospho-beta-D-ribosylamino)methylideneamino]imidazole-4-carboxamide [RHEA:20049]
  1-(5-phospho-beta-D-ribosyl)-ATP + H2O = 1-(5-phospho-beta-D-ribosyl)-5'-AMP + diphosphate + H(+) [RHEA:22828]
Step 5 of 9: imidazole glycerol-phosphate synthase (EC 4.3.2.10). Genes: hisF (FYJ60_12230, A0A7X2TP89)
  5-[(5-phospho-1-deoxy-D-ribulos-1-ylimino)methylamino]-1-(5-phospho-beta-D-ribosyl)imidazole-4-carboxamide + L-glutamine = D-erythro-1-(imidazol-4-yl)glycerol 3-phosphate + 5-amino-1-(5-phospho-beta-D-ribosyl)imidazole-4-carboxamide + L-glutamate + H(+) [RHEA:24793]
Step 5 of 9: imidazole glycerol-phosphate synthase (EC 4.3.2.10); glutaminase (EC 3.5.1.2). Genes: hisH (FYJ60_12225, A0A7X2PB00)
  5-[(5-phospho-1-deoxy-D-ribulos-1-ylimino)methylamino]-1-(5-phospho-beta-D-ribosyl)imidazole-4-carboxamide + L-glutamine = D-erythro-1-(imidazol-4-yl)glycerol 3-phosphate + 5-amino-1-(5-phospho-beta-D-ribosyl)imidazole-4-carboxamide + L-glutamate + H(+) [RHEA:24793]
  L-glutamine + H2O = L-glutamate + NH4(+) [RHEA:15889]
Step 6 of 9: imidazoleglycerol-phosphate dehydratase (EC 4.2.1.19). Genes: hisB (FYJ60_00960, A0A7X2P712)
  D-erythro-1-(imidazol-4-yl)glycerol 3-phosphate = 3-(imidazol-4-yl)-2-oxopropyl phosphate + H2O [RHEA:11040]
Step 7 of 9: histidinol-phosphate transaminase (EC 2.6.1.9). Genes: hisC (FYJ60_03615, A0A7X2P751)
  L-histidinol phosphate + 2-oxoglutarate = 3-(imidazol-4-yl)-2-oxopropyl phosphate + L-glutamate [RHEA:23744]
Step 8 of 9: histidinol-phosphatase (EC 3.1.3.15). Genes: FYJ60_07150 (A0A7X2TPJ6)
  L-histidinol phosphate + H2O = L-histidinol + phosphate [RHEA:14465]
Step 9 of 9: histidinol dehydrogenase (EC 1.1.1.23). Genes: hisD (FYJ60_00965, A0A7X2P642)
  L-histidinol + 2 NAD(+) + H2O = L-histidine + 2 NADH + 3 H(+) [RHEA:20641]

Not placed at a step:
Other members. Genes: hisZ (FYJ60_00975, A0A7X2P636)

Pathway: L-histidine biosynthesis (amino-acid biosynthesis) in Bilifractor porci.
